2775496.3 (emmamglass/ProbioticsAndWomensHealth): Butanoate metabolism
Organism: Mycobacterium senriense
8 reactions and 26 genes.
The model file names no subsystems; reactions are grouped by the subsystem or pathway that their identifiers have in BiGG, VMH, KEGG or MetaCyc, so a group may be only a fragment of its pathway.
Identifiers like rpx:Rpdx1_2744 are KEGG genes, often of other species, which seem to stand in for this genome's matching genes.

reaction | equation | compartment | EC | gene rule | PMID
rxn01686_c: (S,S)-Butane-2,3-diol:NAD+ oxidoreductase | (S,S)-2,3-Butanediol + NAD <=> NADH + H+ + ACTN | cytosol | 1.1.1.76 | rpx:Rpdx1_2744 or cmb:CSW64_18790 or ntd:EGO55_02255 or rpd:RPD_0352 or hezz:EO776_08395 or mtim:DIR46_04435 or pset:THL1_4406 or dtm:BJL86_2718 or smal:SMALA_5245 or psf:PSE_2036 or cpau:EHF44_20005 or mmal:CKJ54_00390 or scw:TU94_03715 or mpq:ABA45_15125 or cser:CCO03_18620 or ccap:AES38_00220 or sphr:BSY17_3782 or hne:HNE_0924 or amyy:YIM_25895 | -
rxn01685_c: Acetoin:NAD+ oxidoreductase | ACTN + NAD <=> DTYL + NADH + H+ | cytosol | 1.1.1.-, 1.1.1.304, 1.1.1.5 | rpx:Rpdx1_2744 or cmb:CSW64_18790 or ntd:EGO55_02255 or rpd:RPD_0352 or hezz:EO776_08395 or mtim:DIR46_04435 or pset:THL1_4406 or dtm:BJL86_2718 or smal:SMALA_5245 or psf:PSE_2036 or cpau:EHF44_20005 or mmal:CKJ54_00390 or scw:TU94_03715 or mpq:ABA45_15125 or cser:CCO03_18620 or ccap:AES38_00220 or sphr:BSY17_3782 or hne:HNE_0924 or amyy:YIM_25895 | -
rxn15373_c: (R)-Acetoin:NAD+ oxidoreductase | (-)-acetoin + NAD <=> NADH + H+ + DTYL | cytosol | 1.1.1.303 | mhyd:GTQ55_06805 or dtm:BJL86_2718 or scw:TU94_03715 or amyy:YIM_25895 | -
rxn02112_c: (R,R)-Butane-2,3-diol:NAD+ oxidoreductase | BDOH + NAD <=> NADH + H+ + ACTN | cytosol | 1.1.1.4 | mhyd:GTQ55_06805 or dtm:BJL86_2718 or scw:TU94_03715 or amyy:YIM_25895 | -
rxn15439_c: (E)-Glutaconate CoA-transferase | (S)-2-Hydroxyglutarate + Acetyl-CoA <=> 2-Hydroxyglutaryl-CoA + Acetate | cytosol | 2.8.3.12 | myo:OEM_05250 or sini:GT972_08450 | -
rxn25216_c: RXN-8889 | 4-Hydroxybutanoate + Acetyl-CoA <=> 4-Hydroxybutyryl-CoA + Acetate | cytosol | 2.8.3.- | dal:Dalk_4382 or sphr:BSY17_3461 | -
rxn34627_c: butanal dehydrogenase | Butanal + NAD + CoA <=> NADH + H+ + Butyryl-CoA | cytosol | 1.2.1.10, 1.2.1.57, 1.2.1.87 | mmm:W7S_02625 | -
rxn02171_c: Vinylacetyl-CoA delta3-delta2-isomerase | 3-Butenoyl-CoA <=> Crotonyl-CoA | cytosol | 5.3.3.3 | mchi:AN480_13630 | -

Genes: rpx:Rpdx1_2744, cmb:CSW64_18790, ntd:EGO55_02255, rpd:RPD_0352, hezz:EO776_08395, mtim:DIR46_04435, pset:THL1_4406, dtm:BJL86_2718, smal:SMALA_5245, psf:PSE_2036, cpau:EHF44_20005, mmal:CKJ54_00390, scw:TU94_03715, mpq:ABA45_15125, cser:CCO03_18620, ccap:AES38_00220, sphr:BSY17_3782, hne:HNE_0924, amyy:YIM_25895, myo:OEM_05250, sini:GT972_08450, mmm:W7S_02625, mhyd:GTQ55_06805, mchi:AN480_13630, dal:Dalk_4382, sphr:BSY17_3461